fructose 2,6-bisphosphate biosynthesis

Organism: Rosa multiflora
Source: RmultifloraCyc enzyme list, placed on PMN pathways by enzyme name (computationally predicted pathway/genome database)

Steps:
1. H2O + β-D-fructose 2,6-bisphosphate => phosphate + β-D-fructofuranose 6-phosphate (EC 3.1.3.46; 3.1.3.46-RXN)
   enzyme: fructose-2,6-bisphosphatase, encoded by RMU_SC0006695.1_G000032, RMU_SC0001083.1_G000007, RMU_SC0001083.1_G000008, RMU_SC0007961.1_G000013, RMU_SC0009140.1_G000005, RMU_SC0011904.1_G000019, RMU_SC0011904.1_G000020
   follows step 2
2. β-D-fructofuranose 6-phosphate + ATP => H+ + β-D-fructose 2,6-bisphosphate + ADP (EC 2.7.1.105; 6-PHOSPHOFRUCTO-2-KINASE-RXN)
   enzyme: fructose-6P, 2 kinase, encoded by RMU_SC0006695.1_G000032, RMU_SC0001083.1_G000007, RMU_SC0001083.1_G000008, RMU_SC0007961.1_G000013, RMU_CO8130676.1_G000001, RMU_SC0009140.1_G000005, RMU_SC0011904.1_G000019, RMU_SC0011904.1_G000020

Genes (8): RMU_SC0006695.1_G000032, RMU_SC0001083.1_G000007, RMU_SC0001083.1_G000008, RMU_SC0007961.1_G000013, RMU_SC0009140.1_G000005, RMU_SC0011904.1_G000019, RMU_SC0011904.1_G000020, RMU_CO8130676.1_G000001

Identifier: PWY66-423
Pathway class: Metabolic Regulator Biosynthesis
Evidence in the reference record: computational

Summary (from the reference record of this pathway):
General Background Fructose-2,6-bisphosphate is a potent allosteric regulator with dual simultaneous functions. It is an activator of phosphofructokinase and an inhibitor of fructose-1,6-bisphosphatase, the key rate-limiting enzymes of glycolysis and gluconeogenesis, respectively [PMID 1657152, 8393580, 7574501]. In plants β-D-fructose 2,6-bisphosphate is a key regulator of primary carbohydrate metabolism in photosynthetic tissues [PMID 10899575]. An increased concentration of intracellular β-D-fructose 2,6-bisphosphate increases glycolytic flux, while at low concentrations of the metabolite, there is a net increase in gluconeogenic flux [PMID 12379646]. The metabolic role of β-D-fructose 2,6-bisphosphate has great potential for therapeutic intervention in type II diabetes [PMID 11165514]. About this Pathway Mammals and plants have bifunctional 6-phosphofructo-2-kinase/fructose-2,6-bisphosphatases (PFK/FBPases) that catalyze both the synthesis and degradation of β-D-fructose 2,6-bisphosphate due to two independent catalytic domains in a single polypeptide chain. The kinase domain is localized within the amino-terminal part of the enzyme, and the bisphosphatase domain is in the carboxy-terminal region [PMID 16839880].TIGAR, a novel p53-inducible protein, only catalyzes the dephosphorylation of β-D-fructose 2,6-bisphosphate. In fungi two different enzymes catalyze the two functions. It has been suggested that the primary role of the enzyme is protection against oxidative stress [PMID 16839880]. It increases flux through gluconeogenesis, which increases the isomerization of β-D-fructofuranose 6-phosphate to D-glucopyranose 6-phosphate. The latter metabolite is diverted into the pentose phosphate pathway resulting in the generation of NADPH required for glutathione-peroxide redox reactions and glutathione-glutaredoxin redox reactions and production of glutathione, an important anti-oxidant.
